MapMan bin: Protein modification > protein folding > protein folding catalyst (FKBP)
Species: Brassica rapa
Database: MapMan bin assignment (PLAZA 5.0)
Identifier: 18.13.2
Parent bin: Protein modification > protein folding

Genes assigned to this bin (26):
- BraA06t26822Z
- BraA09t37790Z
- BraA08t33439Z
- BraA07t29874Z
- BraA04t18746Z
- BraA03t13968Z
- BraA01t01618Z
- BraA07t30613Z
- BraA06t26044Z
- BraA02t08742Z
- BraA01t00068Z
- BraA03t14746Z
- BraA03t13544Z
- BraA06t26820Z
- BraA06t24787Z
- BraA09t36513Z
- BraA09t40305Z
- BraA04t17160Z
- BraA03t13542Z
- BraA02t05163Z
- BraA05t22690Z
- BraA09t41376Z
- BraA03t14663Z
- BraA09t39975Z
- BraA04t15889Z
- BraA04t16273Z
